One subsystem of AGORA2 Staphylococcus intermedius NCTC 11048, a genome-scale metabolic model of Staphylococcus intermedius NCTC 11048, version 2.01: 4 reactions and 4 genes.

1. Dimethylallyltranstransferase, EC 2.5.1.1
   Dimethylallyl diphosphate + Isopentenyl diphosphate -> Geranyl diphosphate + Diphosphate  (cytosol)
   Genes: unknown genes and SINT_RS08565

2. Geranyltranstransferase, EC 2.5.1.10
   Geranyl diphosphate + Isopentenyl diphosphate -> Farnesyl diphosphate + Diphosphate  (cytosol)
   Genes: unknown genes and SINT_RS08565

3. Farnesyltranstransferase, EC 2.5.1.29
   Farnesyl diphosphate + Isopentenyl diphosphate -> 2-trans,6-trans,10-trans-geranylgeranyl diphosphate(3-) + Diphosphate  (cytosol)
   Genes: SINT_RS02355 or SINT_RS02345

4. Farnesyltranstransferase (Trans, Trans, Cis-Geranylgeranyl Diphosphate-Generating), EC 2.5.1.-
   Farnesyl diphosphate + Isopentenyl diphosphate -> Diphosphate + trans,trans,cis-Geranylgeranyl diphosphate  (cytosol)
   Genes: SINT_RS03750

Subsystem: Cholesterol metabolism